Pyridoxal 5'-phosphate biosynthesis in Paraphaeosphaeria sporulosa

Class: Cofactor biosynthesis. Proteins placed by automatic annotation (unreviewed entries).

Member: pyridoxal 5'-phosphate synthase (glutamine hydrolyzing) (EC 4.3.3.6). Genes: CC84DRAFT_1259035 (A0A177CEK6)
  aldehydo-D-ribose 5-phosphate + D-glyceraldehyde 3-phosphate + L-glutamine = pyridoxal 5'-phosphate + L-glutamate + phosphate + 3 H2O + H(+) [RHEA:31507]
